MapMan bin: Protein homeostasis > ubiquitin-proteasome system > ubiquitin-fold protein conjugation > ubiquitin conjugation (ubiquitylation) > ubiquitin-ligase E3 activities > RING-domain E3 ligase activities > RING-HC-class E3 ligase
Species: Populus trichocarpa
Database: MapMan bin assignment (PLAZA 5.0)
Identifier: 19.2.2.1.4.3.2
Parent bin: Protein homeostasis > ubiquitin-proteasome system > ubiquitin-fold protein conjugation > ubiquitin conjugation (ubiquitylation) > ubiquitin-ligase E3 activities > RING-domain E3 ligase activities

Genes assigned to this bin (58):
- LOC112327018 (E3 ubiquitin-protein ligase BRE1-like 2)
- LOC127905875 (putative E3 ubiquitin-protein ligase XBAT34)
- LOC18094990 (uncharacterized LOC18094990)
- LOC18095597 (E3 ubiquitin-protein ligase RMA3)
- LOC18099325 (uncharacterized LOC18099325)
- LOC18102469 (putative E3 ubiquitin-protein ligase XBAT35)
- LOC18103005 (E3 ubiquitin-protein ligase AIRP2)
- LOC18103016 (E3 ubiquitin-protein ligase RMA1H1)
- LOC18104643 (E3 ubiquitin-protein ligase RMA1H1)
- LOC18104996 (uncharacterized LOC18104996)
- LOC18105143 (E3 ubiquitin-protein ligase BRE1-like 1)
- LOC18105993 (E3 ubiquitin-protein ligase RGLG2)
- LOC18108562 (E3 ubiquitin-protein ligase RMA1H1)
- LOC7453812 (E3 ubiquitin-protein ligase RGLG2)
- LOC7453935 (E3 ubiquitin-protein ligase BRE1-like 1)
- LOC7454497 (E3 ubiquitin-protein ligase XBAT33)
- LOC7454681 (E3 ubiquitin-protein ligase AIRP2)
- LOC7455740 (E3 ubiquitin-protein ligase BRE1-like 2)
- LOC7456185 (E3 ubiquitin-protein ligase RGLG2)
- LOC7457989 (E3 ubiquitin-protein ligase SP1)
- LOC7458086 (E3 ubiquitin-protein ligase AIRP2)
- LOC7460664 (E3 ubiquitin-protein ligase RGLG4)
- LOC7460725 (E3 ubiquitin-protein ligase AIRP2)
- LOC7460737 (E3 ubiquitin-protein ligase RGLG2)
- LOC7460826 (E3 ubiquitin-protein ligase RMA3)
- LOC7461613 (probable E3 ubiquitin-protein ligase XBOS32)
- LOC7463053 (uncharacterized LOC7463053)
- LOC7463632 (E3 ubiquitin-protein ligase RGLG2)
- LOC7464565 (E3 ubiquitin-protein ligase RGLG4)
- LOC7466068 (E3 ubiquitin-protein ligase AIRP2)
- LOC7466857 (E3 ubiquitin-protein ligase RGLG3)
- LOC7467539 (putative E3 ubiquitin-protein ligase XBAT35)
- LOC7467999 (E3 ubiquitin-protein ligase AIRP2)
- LOC7473198 (E3 ubiquitin-protein ligase RGLG5)
- LOC7475693 (E3 ubiquitin-protein ligase SPL2)
- LOC7476921 (putative E3 ubiquitin-protein ligase XBAT34)
- LOC7477059 (E3 ubiquitin-protein ligase AIRP2)
- LOC7477410 (E3 ubiquitin-protein ligase RMA1H1)
- LOC7477415 (E3 ubiquitin-protein ligase AIRP2)
- LOC7478003 (uncharacterized LOC7478003)
- LOC7478101 (E3 ubiquitin-protein ligase SPL2)
- LOC7479521 (uncharacterized LOC7479521)
- LOC7481481 (E3 ubiquitin-protein ligase AIRP2)
- LOC7481540 (putative E3 ubiquitin-protein ligase XBAT31)
- LOC7482096 (E3 ubiquitin-protein ligase XBAT33)
- LOC7483773 (uncharacterized LOC7483773)
- LOC7484434 (E3 ubiquitin-protein ligase RGLG2)
- LOC7484557 (uncharacterized LOC7484557)
- LOC7484736 (uncharacterized LOC7484736)
- LOC7485281 (probable E3 ubiquitin-protein ligase XBOS32)
- LOC7485710 (putative E3 ubiquitin-protein ligase XBAT31)
- LOC7487314 (E3 ubiquitin-protein ligase AIRP2)
- LOC7488030 (uncharacterized LOC7488030)
- LOC7489295 (uncharacterized LOC7489295)
- LOC7490167 (E3 ubiquitin-protein ligase RGLG3)
- LOC7492895 (uncharacterized LOC7492895)
- LOC7494798 (E3 ubiquitin-protein ligase AIRP2)
- Potri.018G011300
